Alanine, aspartate and glutamate metabolism in Capra hircus
Subsystem of 9925 (GEMsforTrophicLevels), a genome-scale metabolic model of Capra hircus. It holds 39 reactions and 41 genes.

1. HMR_3822, EC 1.5.1.12
   1-pyrroline-5-carboxylate + 2 H2O + NAD+ => glutamate + H+ + NADH  (mitochondria)
   Genes: ALDH4A1

2. HMR_3802, EC 1.4.1.3
   AKG + 2 H+ + NADH + NH3 <=> glutamate + H2O + NAD+  (mitochondria)
   Genes: GLUD1 or ENSCHIG00000008332
   Evidence: PMID 11254391, 3377777

3. HMR_3804, EC 1.4.1.3
   AKG + 2 H+ + NADPH + NH3 <=> glutamate + H2O + NADP+  (mitochondria)
   Genes: GLUD1 or ENSCHIG00000008332
   Evidence: PMID 11254391, 3377777

4. HMR_3827, EC 2.6.1.1
   AKG + aspartate <=> glutamate + OAA  (mitochondria)
   Genes: GOT2
   Evidence: PMID 3207426, 7499788, 7719646

5. HMR_4109, EC 2.6.1.2
   AKG + alanine <=> glutamate + pyruvate  (mitochondria)
   Genes: GPT2
   Evidence: PMID 15663181, 2088925, 454616

6. HMR_4693, EC 2.6.1.19
   4-aminobutyrate + AKG <=> glutamate + succinate semialdehyde  (mitochondria)
   Genes: ABAT

7. HMR_4285, EC 1.2.1.24, 1.2.1.16
   H2O + NAD+ + succinate semialdehyde => 2 H+ + NADH + succinate  (mitochondria)
   Genes: KIAA0319 or ALDH5A1
   Evidence: PMID 3190233, 656447, 7616245, 7814412

8. Formation of 4-Hydroxy-Butyrate, EC 2.3.1.9
   H+ + NADH + succinate semialdehyde => NAD+ + 4-Hydroxy-Butyrate  (mitochondria)
   Evidence: PMID 9553943, 3126356

9. HMR_4197, EC 2.6.1.15, 2.6.1.63
   glutamine + pyruvate => 2-oxoglutaramate + alanine  (mitochondria)
   Genes: LOC102169868 or KYAT3 or AADAT
   Evidence: PMID 12850267, 1296212, 3003500, 4762917, 4797019, 4822504, 5059882

10. HMR_4115, EC 3.5.1.3
   2-oxoglutaramate + H2O => AKG + H+ + NH3  (mitochondria)
   Genes: NIT2
   Evidence: PMID 3003502, 319948, 4436326, 5114531, 894284

11. HMR_3865, EC 2.6.1.1, 2.6.1.7
   3-sulfinoalanine + AKG + H+ => 3-sulfinylpyruvic acid + glutamate  (mitochondria)
   Genes: GOT2

12. HMR_6780, EC 2.6.1.5, 2.6.1.57, 2.6.1.1
   AKG + tyrosine => 4-hydroxyphenylpyruvate + glutamate  (mitochondria)
   Genes: GOT2 or TAT

13. HMR_3870, EC 1.8.1.7
   GSSG + H+ + NADPH => 2 GSH + NADP+  (mitochondria)
   Genes: GSR
   Evidence: PMID 10708558, 10781871, 1154381, 12821209, 237922, 3003504, 31912, 4380255, 6170346, 8981046, 9621574

14. HMR_3873, EC 6.3.4.16
   2 ATP + CO2 + H2O + NH3 => 2 ADP + carbamoyl-phosphate + 2 H+ + Pi  (mitochondria)
   Genes: CPS1
   Evidence: PMID 15897806, 175068, 2893372, 3886433, 4347313, 7248316

15. HMR_8654, EC 6.3.4.16
   2 ATP + HCO3- + NH3 => 2 ADP + carbamoyl-phosphate + H+ + Pi  (mitochondria)
   Genes: CPS1

16. HMR_3892, EC 3.5.1.2, 3.5.1.38
   glutamine + H2O => glutamate + H+ + NH3  (mitochondria)
   Genes: GLS
   Evidence: PMID 11015561, 11130979, 17267261, 6704422

17. HMR_4118, EC 1.8.1.7
   GSSG + H+ + NADPH => 2 GSH + NADP+  (cytosol)
   Genes: GSR
   Evidence: PMID 10708558, 10781871, 1154381, 12821209, 237922, 3003504, 31912, 4380255, 6170346, 8981046, 9621574

18. HMR_6972, EC 2.3.2.4
   5-oxoproline + GSH <=> gamma-glutamylglutathione  (cytosol)
   Genes: GGACT or GGCT
   Evidence: PMID 2570694, 6150932

19. HMR_6968, EC 2.3.1.1
   CoA + H+ + N-acetyl-L-asparagine <=> acetyl-CoA + asparagine  (mitochondria)
   Genes: NAGS
   Evidence: PMID 12594532, 12459178

20. HMR_8626
   acetyl-CoA + aspartate => CoA + H+ + N-acetyl-L-aspartate  (mitochondria)
   Genes: ASPNAT

21. HMR_3862, EC 3.4.19.5
   asparagine + H2O => aspartate + H+ + NH3  (mitochondria)
   Genes: ASRGL1 or ASPG

22. HMR_6969, EC 3.5.1.15
   H2O + N-acetyl-L-asparagine <=> acetate + asparagine  (cytosol)
   Genes: ASPA
   Evidence: PMID 10837925, 8252036

23. HMR_4172, EC 3.5.1.1, 3.5.1.38
   asparagine + H2O => aspartate + H+ + NH3  (cytosol)
   Genes: ASRGL1 or ASPG
   Evidence: PMID 4311065, 4894450

24. HMR_3811, EC 6.3.4.5
   aspartate + ATP + citrulline => AMP + argininosuccinate + H+ + PPi  (cytosol)
   Genes: ASS1
   Evidence: PMID 12055339, 518841, 6194510, 650761, 652976, 7776957

25. HMR_3813, EC 4.3.2.1
   arginine + fumarate <=> argininosuccinate  (cytosol)
   Genes: CRCP or ASL
   Evidence: PMID 11092456, 12055339

26. HMR_3829, EC 2.6.1.1
   AKG + aspartate <=> glutamate + OAA  (cytosol)
   Genes: GOT1L1 or GOT1
   Evidence: PMID 3207426, 7499788, 7719646

27. HMR_3890, EC 6.3.1.2
   ATP + glutamate + NH3 => ADP + glutamine + Pi  (cytosol)
   Genes: ENSCHIG00000013370 or LGSN or GLUL
   Evidence: PMID 11080211, 1356223, 14583610, 16213501, 7595668, 8838581, 9053810

28. HMR_9802, EC 3.5.1.2, 3.5.1.38
   glutamine + H2O => glutamate + H+ + NH3  (cytosol)
   Genes: GLS2
   Evidence: PMID 11015561, 11130979, 17267261, 6704422

29. HMR_3899, EC 2.6.1.2
   AKG + alanine <=> glutamate + pyruvate  (cytosol)
   Genes: GPT
   Evidence: PMID 15663181, 2088925, 454616

30. HMR_4690, EC 4.1.1.15
   glutamate + H+ => 4-aminobutyrate + CO2  (cytosol)
   Genes: GAD1 or GAD2

31. HMR_6970, EC 2.6.1.2
   (S)-2-aminobutanoate + AKG <=> 2-oxobutyrate + glutamate  (cytosol)
   Genes: GPT
   Evidence: PMID 6820415

32. HMR_4196, EC 2.6.1.15, 2.6.1.63
   glutamine + pyruvate => 2-oxoglutaramate + alanine  (cytosol)
   Genes: KYAT1
   Evidence: PMID 12850267, 1296212, 3003500, 4762917, 4797019, 4822504, 5059882

33. HMR_4114, EC 3.5.1.3
   2-oxoglutaramate + H2O => AKG + H+ + NH3  (cytosol)
   Genes: NIT2
   Evidence: PMID 3003502, 319948, 4436326, 5114531, 894284

34. HMR_7642
   D-alanine <=> alanine  (cytosol)
   Genes: PLPBP

35. HMR_3903, EC 6.3.5.4
   aspartate + ATP + glutamine + H2O => AMP + asparagine + glutamate + H+ + PPi  (cytosol)
   Genes: ASNS or ENSCHIG00000019226
   Evidence: PMID 4216348

36. HMR_3831, EC 4.3.1.1
   aspartate => fumarate + H+ + NH3  (cytosol)
   Genes: FH

37. HMR_6971, EC 2.3.2.4
   (S)-2-aminobutanoate + 5-oxoproline <=> gamma-L-glutamyl-L-alpha-aminobutyrate  (cytosol)
   Genes: GGACT or GGCT
   Evidence: PMID 2570694, 6150932

38. HMR_7641, EC 1.4.3.1
   D-aspartate + H2O + O2 => H+ + H2O2 + NH3 + OAA  (peroxisome)
   Genes: DDO

39. HMR_8628, EC 3.5.1.15
   H2O + N-acetyl-L-aspartate => acetate + aspartate  (cytosol)
   Genes: ASPA